A KEGG organism pathway
Organism: Archangium gephyra (Prokaryotes > Bacteria > Myxococcota > Archangium)
Projected from a reference pathway through KEGG orthologs, so not all of it need apply to this organism.

Reaction sequence 1:
1) 5-Phospho-alpha-D-ribose 1-diphosphate <=> 1-(5-Phospho-D-ribosyl)-ATP. 1-(5-Phospho-D-ribosyl)-ATP + Diphosphate <=> ATP + 5-Phospho-alpha-D-ribose 1-diphosphate (R01071, EC 2.4.2.17). Catalysed by ATP phosphoribosyltransferase: AA314_06225.
2) 1-(5-Phospho-D-ribosyl)-ATP => Phosphoribosyl-AMP. 1-(5-Phospho-D-ribosyl)-ATP + H2O <=> Phosphoribosyl-AMP + Diphosphate (R04035, EC 3.6.1.31). Catalysed by phosphoribosyl-AMP cyclohydrolase / phosphoribosyl-ATP pyrophosphohydrolase: AA314_06217.
3) Phosphoribosyl-AMP => 5-(5-Phospho-D-ribosylaminoformimino)-1-(5-phosphoribosyl)-imidazole-4-carboxamide. Phosphoribosyl-AMP + H2O <=> 5-(5-Phospho-D-ribosylaminoformimino)-1-(5-phosphoribosyl)-imidazole-4-carboxamide (R04037, EC 3.5.4.19). Catalysed by phosphoribosyl-AMP cyclohydrolase / phosphoribosyl-ATP pyrophosphohydrolase: AA314_06217.
4) 5-(5-Phospho-D-ribosylaminoformimino)-1-(5-phosphoribosyl)-imidazole-4-carboxamide <=> N-(5'-Phospho-D-1'-ribulosylformimino)-5-amino-1-(5''-phospho-D-ribosyl)-4-imidazolecarboxamide (R04640, EC 5.3.1.16). Catalysed by phosphoribosylformimino-5-aminoimidazole carboxamide ribotide isomerase: AA314_06221.
5) N-(5'-Phospho-D-1'-ribulosylformimino)-5-amino-1-(5''-phospho-D-ribosyl)-4-imidazolecarboxamide => D-erythro-1-(Imidazol-4-yl)glycerol 3-phosphate. N-(5'-Phospho-D-1'-ribulosylformimino)-5-amino-1-(5''-phospho-D-ribosyl)-4-imidazolecarboxamide + L-Glutamine <=> D-erythro-1-(Imidazol-4-yl)glycerol 3-phosphate + 1-(5'-Phosphoribosyl)-5-amino-4-imidazolecarboxamide + L-Glutamate (R04558, EC 4.3.2.10). Catalysed by imidazole glycerol-phosphate synthase subunit HisF: AA314_06219; imidazole glycerol-phosphate synthase subunit HisH: AA314_06222.
6) D-erythro-1-(Imidazol-4-yl)glycerol 3-phosphate => 3-(Imidazol-4-yl)-2-oxopropyl phosphate. D-erythro-1-(Imidazol-4-yl)glycerol 3-phosphate <=> 3-(Imidazol-4-yl)-2-oxopropyl phosphate + H2O (R03457, EC 4.2.1.19). Catalysed by imidazoleglycerol-phosphate dehydratase: AA314_06220.
7) 3-(Imidazol-4-yl)-2-oxopropyl phosphate <=> L-Histidinol phosphate. L-Histidinol phosphate + 2-Oxoglutarate <=> 3-(Imidazol-4-yl)-2-oxopropyl phosphate + L-Glutamate (R03243, EC 2.6.1.9). Catalysed by histidinol-phosphate aminotransferase: AA314_05977, AA314_06223.
8) L-Histidinol phosphate => L-Histidinol. L-Histidinol phosphate + H2O <=> L-Histidinol + Orthophosphate (R03013, EC 3.1.3.15). Catalysed by histidinol-phosphatase: AA314_06218.
9) L-Histidinol => L-Histidinal. L-Histidinol + NAD+ <=> L-Histidinal + NADH + H+ (R03012, EC 1.1.1.23). Catalysed by histidinol dehydrogenase: AA314_06224.
10) L-Histidinal => L-Histidine. L-Histidinal + H2O + NAD+ <=> L-Histidine + NADH + H+ (R01163, EC 1.1.1.23). Catalysed by histidinol dehydrogenase: AA314_06224.

Reaction sequence 2 (genes listed for only part of it):
1) L-Histidine => Urocanate. L-Histidine <=> Urocanate + Ammonia (R01168, EC 4.3.1.3). Catalysed by histidine ammonia-lyase: AA314_04934.
2) Urocanate => 4-Imidazolone-5-propanoate. 4-Imidazolone-5-propanoate <=> Urocanate + H2O (R02914, EC 4.2.1.49). Catalysed by urocanate hydratase: AA314_04631.
3) 4-Imidazolone-5-propanoate => N-Formimino-L-glutamate. 4-Imidazolone-5-propanoate + H2O <=> N-Formimino-L-glutamate (R02288, EC 3.5.2.7). Catalysed by imidazolonepropionase: AA314_04630.
4) N-Formimino-L-glutamate => N-Formyl-L-glutamate. Reaction R02286. No gene is listed for this step.
5) N-Formyl-L-glutamate => L-Glutamate. Reaction R00525. No gene is listed for this step.

Reaction sequence 3 (genes listed for only part of it):
1) L-Glutamate + L-Cysteine => gamma-L-Glutamyl-L-cysteine. ATP + L-Glutamate + L-Cysteine <=> ADP + Orthophosphate + gamma-L-Glutamyl-L-cysteine (R00894, EC 6.3.2.2). Catalysed by glutamate---cysteine ligase: AA314_08312.
2) New starting compound: L-Histidine => Hercynine. L-Histidine + 3 S-Adenosyl-L-methionine + H+ <=> Hercynine + 3 S-Adenosyl-L-homocysteine (R01169, EC 2.1.1.44). Catalysed by L-histidine Nalpha-methyltransferase: AA314_00409.
3) gamma-L-Glutamyl-L-cysteine + Hercynine => gamma-L-Glutamyl-S-(hercyn-2-yl)-L-cysteine S-oxide. Hercynine + gamma-L-Glutamyl-L-cysteine + Oxygen <=> gamma-L-Glutamyl-S-(hercyn-2-yl)-L-cysteine S-oxide + H2O (R11013, EC 1.14.99.50). Catalysed by gamma-glutamyl hercynylcysteine S-oxide synthase: AA314_00408.
4) gamma-L-Glutamyl-S-(hercyn-2-yl)-L-cysteine S-oxide => S-(Hercyn-2-yl)-L-cysteine S-oxide. Reaction R11021. No gene is listed for this step.
5) S-(Hercyn-2-yl)-L-cysteine S-oxide => Ergothioneine. Reaction R11023. No gene is listed for this step.

Further reactions:
Imidazole-4-acetaldehyde => Imidazole-4-acetate. Imidazole-4-acetaldehyde + NAD+ + H2O <=> Imidazole-4-acetate + NADH + H+ (R04065, EC 1.2.1.3). Catalysed by aldehyde dehydrogenase (NAD+): AA314_01577, AA314_08033.
N-Methylhistamine => Methylimidazole acetaldehyde. N-Methylhistamine + H2O + Oxygen <=> Methylimidazole acetaldehyde + Ammonia + Hydrogen peroxide (R04674, EC 1.4.3.4). Catalysed by monoamine oxidase: AA314_03041.

This pathway is Histidine metabolism - Archangium gephyra.
KEGG pathway age00340
Class: Metabolism > Amino acid metabolism

Modules complete in this genome:
Histidine biosynthesis, PRPP => histidine (M00026)
